Organism: Candidatus Aenigmarchaeota archaeon, genome GCA_016432325.1 (Other_Archaea); 3 of 12 orthologous groups of one pathway present.

- CpaF, Flp/Tad pilus assembly ATPase CpaF/TadA (COG4962): HYS81_03055 (QQG39343.1, 524 aa)
- TadB, Flp/Tad pilus assembly platform protein TadB (COG4965): HYS81_02660 (QQG40286.1, 308 aa), HYS81_02815 (QQG39296.1, 314 aa), HYS81_03065 (QQG39345.1, 330 aa)
- TadC, Flp/Tad pilus assembly platform protein TadC (COG2064): HYS81_05510 (QQG39789.1, 320 aa)
Not found in this genome: CpaA (COG4960), CpaB (COG3745), CpaC (COG4964), CpaE (COG4963), Flp (COG3847), RcpB (COG6008), TadD (COG5010), TadE (COG4961), TadF (COG6007)

Pathway or system: Flp/Tad pili.
